L-lysine biosynthesis via AAA pathway in Talaromyces islandicus

Class: Amino-acid biosynthesis. Proteins placed by automatic annotation (unreviewed entries).

Sub-pathway: L-alpha-aminoadipate from 2-oxoglutarate
Step 1 of 5: homocitrate synthase (EC 2.3.3.14). Genes: lys1 (PISL3812_09327, A0A0U1MB87)
  acetyl-CoA + 2-oxoglutarate + H2O = (2R)-homocitrate + CoA + H(+) [RHEA:12929]
Step 3 of 5: homoaconitate hydratase (EC 4.2.1.36). Genes: PISL3812_06216 (A0A0U1M2E0)
  (2R,3S)-homoisocitrate = cis-homoaconitate + H2O [RHEA:15485]

Sub-pathway: L-lysine from L-alpha-aminoadipate (fungal route)
Step 1 of 3: L-aminoadipate-semialdehyde dehydrogenase (EC 1.2.1.31); L-2-aminoadipate reductase (EC 1.2.1.95). Genes: Lys2 (PISL3812_03366, A0A0U1LUP8)
  (S)-2-amino-6-oxohexanoate + NAD(+) + H2O = L-2-aminoadipate + NADH + 2 H(+) [RHEA:12308]
  (S)-2-amino-6-oxohexanoate + AMP + diphosphate + NADP(+) = L-2-aminoadipate + NADPH + ATP + H(+) [RHEA:46936]
  (S)-2-amino-6-oxohexanoate + NADP(+) + H2O = L-2-aminoadipate + NADPH + 2 H(+) [RHEA:12304]
Step 3 of 3: saccharopine dehydrogenase (NAD(+), L-lysine-forming) (EC 1.5.1.7). Genes: PISL3812_03092 (A0A0U1LRR3)
  L-saccharopine + NAD(+) + H2O = L-lysine + 2-oxoglutarate + NADH + H(+) [RHEA:12440]
